A KEGG organism pathway
Organism: Marinobacterium sediminicola (Prokaryotes > Bacteria > other Gammaproteobacteria > Marinobacterium)
Projected from a reference pathway through KEGG orthologs, so not all of it need apply to this organism.

## Reactions
- 5-Oxopentanoate <=> Glutarate. 5-Oxopentanoate + NAD+ + H2O <=> Glutarate + NADH + H+ (R02401, EC 1.2.1.20). Catalysed by succinate-semialdehyde dehydrogenase / glutarate-semialdehyde dehydrogenase: LN244_04585, LN244_07225, LN244_09915, LN244_12385.
- (S)-2-Hydroxyglutarate => 2-Oxoglutarate. (S)-2-Hydroxyglutarate + Quinone <=> 2-Oxoglutarate + Hydroquinone (R12217, EC 1.1.5.13). Catalysed by (S)-2-hydroxyglutarate dehydrogenase: lhgO (LN244_06235).
- Glutaryl-CoA => Crotonoyl-CoA. Glutaryl-CoA + Electron-transferring flavoprotein <=> Crotonoyl-CoA + Reduced electron-transferring flavoprotein + CO2 (R02488, EC 1.3.8.6). Catalysed by glutaryl-CoA dehydrogenase: LN244_10270.
- Crotonoyl-CoA => (S)-3-Hydroxybutanoyl-CoA. (S)-3-Hydroxybutanoyl-CoA <=> Crotonoyl-CoA + H2O (R03026, EC 4.2.1.17). Catalysed by enoyl-CoA hydratase: LN244_05000, LN244_08285; 3-hydroxyacyl-CoA dehydrogenase / enoyl-CoA hydratase / 3-hydroxybutyryl-CoA epimerase / enoyl-CoA isomerase: fadB (LN244_07680).
- (S)-3-Hydroxybutanoyl-CoA <=> Acetoacetyl-CoA. (S)-3-Hydroxybutanoyl-CoA + NAD+ <=> Acetoacetyl-CoA + NADH + H+ (R01975, EC 1.1.1.35). Catalysed by 3-hydroxyacyl-CoA dehydrogenase / enoyl-CoA hydratase / 3-hydroxybutyryl-CoA epimerase / enoyl-CoA isomerase: fadB.
- Acetoacetyl-CoA => Acetyl-CoA. 2 Acetyl-CoA <=> CoA + Acetoacetyl-CoA (R00238, EC 2.3.1.9). Catalysed by acetyl-CoA C-acetyltransferase: LN244_10255, LN244_12310, LN244_14600.
- (R)-2-Hydroxyglutarate <=> 2-Oxoglutarate (R13036, EC 1.1.-.-). Catalysed by (R)-2-hydroxyglutarate dehydrogenase: LN244_08670.
- [Dihydrolipoyllysine-residue succinyltransferase] S-glutaryldihydrolipoyllysine => Glutaryl-CoA. Glutaryl-CoA + Enzyme N6-(dihydrolipoyl)lysine <=> CoA + [Dihydrolipoyllysine-residue succinyltransferase] S-glutaryldihydrolipoyllysine (R02571, EC 2.3.1.61). Catalysed by 2-oxoglutarate dehydrogenase E2 component (dihydrolipoamide succinyltransferase): odhB (LN244_06925).
- Enzyme N6-(dihydrolipoyl)lysine => Enzyme N6-(lipoyl)lysine. Enzyme N6-(dihydrolipoyl)lysine + NAD+ <=> Enzyme N6-(lipoyl)lysine + NADH + H+ (R07618, EC 1.8.1.4). Catalysed by dihydrolipoyl dehydrogenase: lpdA (LN244_06930).
- D-Lysine <=> 6-Amino-2-oxohexanoate. D-Lysine + 2-Oxo acid <=> 6-Amino-2-oxohexanoate + D-Amino acid (R02851, EC 2.6.1.21). Catalysed by D-alanine transaminase: LN244_02090.
- 4-Trimethylammoniobutanal => 4-Trimethylammoniobutanoate. 4-Trimethylammoniobutanal + NAD+ + H2O <=> 4-Trimethylammoniobutanoate + NADH + H+ (R03283, EC 1.2.1.3). Catalysed by aldehyde dehydrogenase (NAD+): LN244_06375.

This pathway is Lysine degradation - Marinobacterium sediminicola.
KEGG pathway msec00310
Class: Metabolism > Amino acid metabolism
